Organism: Setaria italica
Source: MapMan bin assignment (PLAZA 5.0)

Genes assigned to this bin (8):
Seita.8G018300, Seita.3G207300, Seita.9G053900, Seita.9G097800, Seita.5G366000, Seita.3G113800, Seita.7G330500, Seita.5G139000

MapMan bin: Vesicle trafficking > post-Golgi trafficking > vesicle tethering > RAB-GTPase membrane association > RAB-GDI displacement factor (GDF) activities > B-G-class Rab-GDF protein
Identifier: 22.3.4.4.3.2
Parent bin: Vesicle trafficking > post-Golgi trafficking > vesicle tethering > RAB-GTPase membrane association > RAB-GDI displacement factor (GDF) activities
